Starch and sucrose metabolism in unclassified Lachnoclostridium (metagenomic species pangenome msp_1383c)
Subsystem of Gut microbiome atlas model msp_1383c, a genome-scale metabolic model of unclassified Lachnoclostridium (metagenomic species pangenome msp_1383c). It holds 9 reactions.
The model file names no subsystems; reactions are grouped by the subsystem or pathway that their identifiers have in BiGG, VMH, KEGG or MetaCyc, so a group may be only a fragment of its pathway.

- ATP + Glucose-1-phosphate <=> PPi + ADPglucose in the cytosol. ATP:alpha-D-glucose-1-phosphate adenyltransferase (EC 2.7.7.27), no gene assigned.
- CTP + Glucose-1-phosphate <=> PPi + CDP-glucose in the cytosol. CTP:D-glucose-1-phosphate cytidylyltransferase (EC 2.7.7.33), no gene assigned.
- H+ + Sucrose + Protein N-pros-phosphohistidine => 6-Phosphosucrose + Protein histidine in the cytosol. Protein-N(pai)-phosphohistidine:sugar N(pai)-phosphotransferase (EC 2.7.1.69), no gene assigned.
- H2O + Cyclomaltodextrin => Maltodextrin in the cytosol. Cyclomaltodextrin dextrin-hydrolase (decyclizing) (EC 3.2.1.54), no gene assigned.
- H+ + TRHL + Protein N-pros-phosphohistidine => Trehalose 6-phosphate + Protein histidine in the cytosol. rxn11965 (EC 2.7.1.69), no gene assigned.
- H2O + Trehalose 6-phosphate => D-Glucose + D-glucose-6-phosphate in the cytosol. alpha,alpha-Trehalose-6-phosphate phosphoglucohydrolase (EC 3.2.1.122, 3.2.1.93), no gene assigned.
- Starch => 4 D-Glucose + Maltose in the cytosol. 1,4-alpha-D-Glucan maltohydrolase (EC 3.2.1.2), no gene assigned.
- H2O + Maltose => 2 D-Glucose in the cytosol. alpha-D-Glucoside glucohydrolase (EC 3.2.1.20), no gene assigned.
- H+ + Maltose + Protein N-pros-phosphohistidine => maltose-6-phosphate + Protein histidine in the cytosol. Protein-N(pai)-phosphohistidine:sugar N(pai)-phosphotransferase (EC 2.7.1.69), no gene assigned.